Protoporphyrin-IX biosynthesis in Sulfurirhabdus autotrophica

Class: Porphyrin-containing compound metabolism. Proteins placed by automatic annotation (unreviewed entries).

Sub-pathway: 5-aminolevulinate from L-glutamyl-tRNA(Glu)
Step 1 of 2: glutamyl-tRNA reductase (EC 1.2.1.70). Genes: hemA (EDC63_11390, A0A4R3Y298)
  (S)-4-amino-5-oxopentanoate + tRNA(Glu) + NADP(+) = L-glutamyl-tRNA(Glu) + NADPH + H(+) [RHEA:12344]
Step 2 of 2: glutamate-1-semialdehyde 2,1-aminomutase (EC 5.4.3.8). Genes: hemL (EDC63_12110, A0A4R3XT65)
  (S)-4-amino-5-oxopentanoate = 5-aminolevulinate [RHEA:14265]

Sub-pathway: coproporphyrinogen-III from 5-aminolevulinate
Step 1 of 4: porphobilinogen synthase (EC 4.2.1.24). Genes: EDC63_12116 (A0A4R3XTY0)
  2 5-aminolevulinate = porphobilinogen + 2 H2O + H(+) [RHEA:24064]
Step 2 of 4: hydroxymethylbilane synthase (EC 2.5.1.61). Genes: hemC (EDC63_10775, A0A4R3Y3Z6)
  4 porphobilinogen + H2O = hydroxymethylbilane + 4 NH4(+) [RHEA:13185]
Step 3 of 4: uroporphyrinogen-III synthase (EC 4.2.1.75). Genes: EDC63_10774 (A0A4R3Y3R3)
  hydroxymethylbilane = uroporphyrinogen III + H2O [RHEA:18965]
Step 4 of 4: uroporphyrinogen decarboxylase (EC 4.1.1.37). Genes: hemE (EDC63_12311, A0A4V2W106)
  uroporphyrinogen III + 4 H(+) = coproporphyrinogen III + 4 CO2 [RHEA:19865]

Sub-pathway: protoporphyrinogen-IX from coproporphyrinogen-III (AdoMet route)
Step 1 of 1: coproporphyrinogen dehydrogenase (EC 1.3.98.3). Genes: EDC63_10977 (A0A4R3Y154)
  coproporphyrinogen III + 2 S-adenosyl-L-methionine = protoporphyrinogen IX + 2 5'-deoxyadenosine + 2 L-methionine + 2 CO2 [RHEA:15425]

Sub-pathway: protoporphyrinogen-IX from coproporphyrinogen-III (O2 route)
Step 1 of 1: coproporphyrinogen oxidase (EC 1.3.3.3). Genes: hemF (EDC63_12824, A0A4R3XU93)
  coproporphyrinogen III + O2 + 2 H(+) = protoporphyrinogen IX + 2 CO2 + 2 H2O [RHEA:18257]

Sub-pathway: protoporphyrin-IX from protoporphyrinogen-IX
Step 1 of 1. Genes: EDC63_10442 (A0A4R3Y730)
  protoporphyrinogen IX + 3 A = protoporphyrin IX + 3 AH2 [RHEA:62000]
